# Vesicle trafficking > post-Golgi trafficking > vesicle tethering > RAB5-RAB7-dependent pathway > RAB5 nucleotide exchange factor (VPS9)

Organism: Utricularia gibba
Source: MapMan bin assignment (PLAZA 5.0)

Genes assigned to this bin (1):
- unitig_21.g20190

Identifier: 22.3.4.5.2
Parent bin: Vesicle trafficking > post-Golgi trafficking > vesicle tethering > RAB5-RAB7-dependent pathway
